Steroid biosynthesis - Gekko japonicus (Schlegel's Japanese gecko)
KEGG pathway gja00100
Organism: Gekko japonicus (Schlegel's Japanese gecko) (Eukaryotes > Animals > Reptiles > Squamata)
The steps and any description are KEGG's general ones. This genome's genes are matched to them by orthology.
Class: Metabolism > Lipid metabolism

## Cholesterol biosynthesis, FPP => cholesterol (module M00101, complete in this genome)
Step 1: trans,trans-Farnesyl diphosphate => Presqualene diphosphate. 2 trans,trans-Farnesyl diphosphate <=> Diphosphate + Presqualene diphosphate (R00702, EC 2.5.1.21). Catalysed by farnesyl-diphosphate farnesyltransferase: FDFT1 (107120762).
Step 2: Presqualene diphosphate => Squalene. Presqualene diphosphate + NADPH + H+ <=> Diphosphate + Squalene + NADP+ (R02872, EC 2.5.1.21). Catalysed by farnesyl-diphosphate farnesyltransferase: FDFT1.
Step 3: Squalene => (S)-2,3-Epoxysqualene. Squalene + Oxygen + [Reduced NADPH---hemoprotein reductase] <=> (S)-2,3-Epoxysqualene + [Oxidized NADPH---hemoprotein reductase] + H2O (R02874, EC 1.14.14.17). Catalysed by squalene monooxygenase: SQLE (107118942).
Step 4: (S)-2,3-Epoxysqualene <=> Lanosterol (R03199, EC 5.4.99.7). Catalysed by lanosterol synthase: LSS (107122323).
Step 5: Lanosterol => 4,4-Dimethyl-5alpha-cholesta-8,14,24-trien-3beta-ol. Lanosterol + 3 [Reduced NADPH---hemoprotein reductase] + 3 Oxygen <=> 4,4-Dimethyl-5alpha-cholesta-8,14,24-trien-3beta-ol + Formate + 3 [Oxidized NADPH---hemoprotein reductase] + 4 H2O (R05640, EC 1.14.14.154). Catalysed by sterol 14alpha-demethylase: 107108228.
Step 6: 4,4-Dimethyl-5alpha-cholesta-8,14,24-trien-3beta-ol => 14-Demethyllanosterol. 14-Demethyllanosterol + NADP+ <=> 4,4-Dimethyl-5alpha-cholesta-8,14,24-trien-3beta-ol + NADPH + H+ (R05639, EC 1.3.1.70). Catalysed by Delta14-sterol reductase: TM7SF2 (107110095); Delta14-sterol reductase (lamin-B receptor): LBR (107106332).
Step 7: 14-Demethyllanosterol => 4alpha-Methylzymosterol-4-carboxylate. 14-Demethyllanosterol + 6 Ferrocytochrome b5 + 3 Oxygen + 6 H+ <=> 4alpha-Methylzymosterol-4-carboxylate + 6 Ferricytochrome b5 + 4 H2O (R07509, EC 1.14.18.9). Catalysed by methylsterol monooxygenase: MSMO1 (107116888).
Step 8: 4alpha-Methylzymosterol-4-carboxylate => 3-Keto-4-methylzymosterol. 4alpha-Methylzymosterol-4-carboxylate + NADP+ <=> 3-Keto-4-methylzymosterol + NADPH + H+ + CO2 (R07494, EC 1.1.1.170). Catalysed by sterol-4alpha-carboxylate 3-dehydrogenase (decarboxylating): NSDHL (107118212).
Step 9: 3-Keto-4-methylzymosterol => 4alpha-Methylzymosterol. 3-Keto-4-methylzymosterol + NADPH + H+ <=> 4alpha-Methylzymosterol + NADP+ (R07495, EC 1.1.1.270). Catalysed by 17beta-estradiol 17-dehydrogenase / 3beta-hydroxysteroid 3-dehydrogenase: HSD17B7 (107121042).
Step 10: 4alpha-Methylzymosterol => 4alpha-Carboxy-5alpha-cholesta-8,24-dien-3beta-ol. 4alpha-Methylzymosterol + 6 Ferrocytochrome b5 + 3 Oxygen + 6 H+ <=> 4alpha-Carboxy-5alpha-cholesta-8,24-dien-3beta-ol + 6 Ferricytochrome b5 + 4 H2O (R12403, EC 1.14.18.9). Catalysed by methylsterol monooxygenase: MSMO1.
Step 11: 4alpha-Carboxy-5alpha-cholesta-8,24-dien-3beta-ol => Zymosterone. 4alpha-Carboxy-5alpha-cholesta-8,24-dien-3beta-ol + NADP+ <=> Zymosterone + NADPH + H+ + CO2 (R12404, EC 1.1.1.170). Catalysed by sterol-4alpha-carboxylate 3-dehydrogenase (decarboxylating): NSDHL.
Step 12: Zymosterone => Zymosterol. Zymosterone + NADPH + H+ <=> Zymosterol + NADP+ (R12405, EC 1.1.1.270). Catalysed by 17beta-estradiol 17-dehydrogenase / 3beta-hydroxysteroid 3-dehydrogenase: HSD17B7.
Step 13: Zymosterol <=> 5alpha-Cholest-8-en-3beta-ol. Zymosterol + NADPH + H+ <=> 5alpha-Cholest-8-en-3beta-ol + NADP+ (R07498, EC 1.3.1.72). Catalysed by Delta24-sterol reductase: DHCR24 (107123068).
Step 14: 5alpha-Cholest-8-en-3beta-ol => Lathosterol. Lathosterol <=> 5alpha-Cholest-8-en-3beta-ol (R03353, EC 5.3.3.5). Catalysed by cholestenol Delta-isomerase: EBP (107120738).
Step 15: Lathosterol => 7-Dehydrocholesterol. Lathosterol + 2 Ferrocytochrome b5 + Oxygen + 2 H+ <=> 7-Dehydrocholesterol + 2 Ferricytochrome b5 + 2 H2O (R07215, EC 1.14.19.20). Catalysed by Delta7-sterol 5-desaturase: SC5D (107125348).
Step 16: 7-Dehydrocholesterol => Cholesterol. Cholesterol + NAD+ <=> 7-Dehydrocholesterol + NADH + H+ (R01451, EC 1.3.1.21). Catalysed by 7-dehydrocholesterol reductase: DHCR7 (107121513). Alternatively: Cholesterol + NADP+ <=> 7-Dehydrocholesterol + NADPH + H+ (R01456, EC 1.3.1.21). Catalysed by 7-dehydrocholesterol reductase: DHCR7.

## Cholecalciferol biosynthesis (module M00103, complete in this genome)
Step 1: 7-Dehydrocholesterol => Vitamin D3. 7-Dehydrocholesterol + hn <=> Vitamin D3 (R03311). Non-enzymatic.
Step 2: Vitamin D3 => Calcidiol. Calcidiol + [Oxidized NADPH---hemoprotein reductase] + H2O <=> Vitamin D3 + [Reduced NADPH---hemoprotein reductase] + Oxygen (R03611, EC 1.14.14.24). Catalysed by vitamin D 25-hydroxylase: 107120114.
Step 3: Calcidiol => Calcitriol. Calcidiol + 2 Reduced adrenal ferredoxin + 2 H+ + Oxygen <=> Calcitriol + Oxidized adrenal ferredoxin + H2O (R03610, EC 1.14.15.18). Catalysed by calcidiol 1-monooxygenase (25-hydroxyvitamin D3 1alpha-hydroxylase): 107119675.

## Further reactions
Obtusifoliol => 4alpha-Methyl-5alpha-ergosta-8,14,24(28)-trien-3beta-ol. Obtusifoliol + 3 [Reduced NADPH---hemoprotein reductase] + 3 Oxygen <=> 4alpha-Methyl-5alpha-ergosta-8,14,24(28)-trien-3beta-ol + Formate + 3 [Oxidized NADPH---hemoprotein reductase] + 4 H2O (R05731, EC 1.14.14.154). Catalysed by sterol 14alpha-demethylase: 107108228.
4alpha-Methyl-5alpha-ergosta-8,14,24(28)-trien-3beta-ol => 4alpha-Methylfecosterol. 4alpha-Methyl-5alpha-ergosta-8,14,24(28)-trien-3beta-ol + NADPH + H+ <=> 4alpha-Methylfecosterol + NADP+ (R07483, EC 1.3.1.70). Catalysed by Delta14-sterol reductase: TM7SF2.
4alpha-Methylfecosterol <=> 24-Methylenelophenol (R07484, EC 5.3.3.5). Catalysed by cholestenol Delta-isomerase: EBP.
Delta7-Avenasterol => 5-Dehydroavenasterol. Delta7-Avenasterol + 2 Ferrocytochrome b5 + Oxygen + 2 H+ <=> 5-Dehydroavenasterol + 2 Ferricytochrome b5 + 2 H2O (R07486, EC 1.14.19.20). Catalysed by Delta7-sterol 5-desaturase: SC5D.
5-Dehydroavenasterol <=> Isofucosterol (R07487, EC 1.3.1.21). Catalysed by 7-dehydrocholesterol reductase: DHCR7.
Isofucosterol => beta-Sitosterol. Isofucosterol + NADPH + H+ <=> beta-Sitosterol + NADP+ (R07488, EC 1.3.1.-). Catalysed by Delta24-sterol reductase: DHCR24.
Episterol => 5-Dehydroepisterol. Episterol + 2 Ferrocytochrome b5 + Oxygen + 2 H+ <=> 5-Dehydroepisterol + 2 Ferricytochrome b5 + 2 H2O (R07491, EC 1.14.19.20). Catalysed by Delta7-sterol 5-desaturase: SC5D.
5-Dehydroepisterol <=> 24-Methylenecholesterol (R07492, EC 1.3.1.21). Catalysed by 7-dehydrocholesterol reductase: DHCR7.
24-Methylenecholesterol => Campesterol. 24-Methylenecholesterol + NADPH + H+ <=> Campesterol + NADP+ (R07493, EC 1.3.1.-). Catalysed by Delta24-sterol reductase: DHCR24.
Episterol => 5,7,24(28)-Ergostatrienol. Episterol + 2 Ferrocytochrome b5 + Oxygen + 2 H+ <=> 5,7,24(28)-Ergostatrienol + 2 Ferricytochrome b5 + 2 H2O (R07505). Catalysed by Delta7-sterol 5-desaturase: SC5D.
24-Methylenecholesterol => 24-epi-Campesterol. 24-Methylenecholesterol + NADPH + H+ <=> 24-epi-Campesterol + NADP+ (R11096, EC 1.3.1.-). Catalysed by Delta24-sterol reductase: DHCR24.
Lanosterol <=> 24,25-Dihydrolanosterol. Lanosterol + NADPH + H+ <=> 24,25-Dihydrolanosterol + NADP+ (R03689, EC 1.3.1.72). Catalysed by Delta24-sterol reductase: DHCR24.
Lanosterol => 4,4-Dimethyl-5alpha-cholesta-8,14,24-trien-3beta-ol. Lanosterol + 6 Reduced ferredoxin + 6 H+ + 3 Oxygen <=> 4,4-Dimethyl-5alpha-cholesta-8,14,24-trien-3beta-ol + Formate + 6 Oxidized ferredoxin + 4 H2O (R12323, EC 1.14.15.36). Catalysed by sterol 14alpha-demethylase: 107108228.
14-Demethyllanosterol <=> 4,4-Dimethyl-5alpha-cholesta-8-en-3beta-ol. 14-Demethyllanosterol + NADPH + H+ <=> 4,4-Dimethyl-5alpha-cholesta-8-en-3beta-ol + NADP+ (R07499, EC 1.3.1.72). Catalysed by Delta24-sterol reductase: DHCR24.
Zymosterol <=> 5alpha-Cholesta-7,24-dien-3beta-ol (R04804, EC 5.3.3.5). Catalysed by cholestenol Delta-isomerase: EBP.
7-Dehydrodesmosterol <=> 7-Dehydrocholesterol. 7-Dehydrodesmosterol + NADPH + H+ <=> 7-Dehydrocholesterol + NADP+ (R07507, EC 1.3.1.72). Catalysed by Delta24-sterol reductase: DHCR24.
Lathosterol <=> 5alpha-Cholesta-7,24-dien-3beta-ol. Lathosterol + NADP+ <=> 5alpha-Cholesta-7,24-dien-3beta-ol + NADPH + H+ (R05703, EC 1.3.1.72). Catalysed by Delta24-sterol reductase: DHCR24.
Cholesterol <=> Desmosterol. Cholesterol + NADP+ <=> Desmosterol + H+ + NADPH (R01457, EC 1.3.1.72). Catalysed by Delta24-sterol reductase: DHCR24.
Cholesterol ester => Cholesterol. Cholesterol ester + H2O <=> Cholesterol + Fatty acid (R01462, EC 3.1.1.13). Catalysed by lysosomal acid lipase/cholesteryl ester hydrolase: 107118323, 107121642, LIPA (107121643); bile salt-stimulated lipase: CEL (107112793).
Calcidiol => Secalciferol. Calcidiol + 2 Reduced adrenal ferredoxin + 2 H+ + Oxygen <=> Secalciferol + 2 Oxidized adrenal ferredoxin + H2O (R09516, EC 1.14.15.16). Catalysed by vitamin D3 24-hydroxylase: 107119104.
Calcitriol => Calcitetrol. Calcitriol + 2 Reduced adrenal ferredoxin + 2 H+ + Oxygen <=> Calcitetrol + 2 Oxidized adrenal ferredoxin + H2O (R09515, EC 1.14.15.16). Catalysed by vitamin D3 24-hydroxylase: 107119104.

## Modules complete in this genome
Cholecalciferol biosynthesis (M00103)
Cholesterol biosynthesis, FPP => cholesterol (M00101)
